L-leucine biosynthesis in Photobacterium galatheae

Class: Amino-acid biosynthesis. Proteins placed by automatic annotation (unreviewed entries).

Sub-pathway: L-leucine from 3-methyl-2-oxobutanoate
Step 1 of 4: 2-isopropylmalate synthase (EC 2.3.3.13). Genes: leuA (EA58_06015, A0A066RQ50)
  3-methyl-2-oxobutanoate + acetyl-CoA + H2O = (2S)-2-isopropylmalate + CoA + H(+) [RHEA:21524]
Step 2 of 4: 3-isopropylmalate dehydratase (EC 4.2.1.33). Genes: leuC (EA58_06025, A0A066RTP5), leuD (EA58_06030, A0A066RXR7)
  (2R,3S)-3-isopropylmalate = (2S)-2-isopropylmalate [RHEA:32287]
Step 3 of 4: 3-isopropylmalate dehydrogenase (EC 1.1.1.85). Genes: leuB (EA58_06020, A0A066RPU7)
  (2R,3S)-3-isopropylmalate + NAD(+) = 4-methyl-2-oxopentanoate + CO2 + NADH [RHEA:32271]
Step 4 of 4: branched-chain-amino-acid transaminase (EC 2.6.1.42). Genes: ilvE (EA58_08285, A0A066RX72)
  L-leucine + 2-oxoglutarate = 4-methyl-2-oxopentanoate + L-glutamate [RHEA:18321]
  L-valine + 2-oxoglutarate = 3-methyl-2-oxobutanoate + L-glutamate [RHEA:24813]
  L-isoleucine + 2-oxoglutarate = (S)-3-methyl-2-oxopentanoate + L-glutamate [RHEA:24801]
